Pentose and glucuronate interconversions - Mycolicibacterium flavescens
KEGG pathway mflv00040
Organism: Mycolicibacterium flavescens (Prokaryotes > Bacteria > Actinomycetota > Mycolicibacterium)
Projected from a reference pathway through KEGG orthologs, so not all of it need apply to this organism.
Class: Metabolism > Carbohydrate metabolism

Reactions
UDP-glucose <=> UDP-glucuronate. UDP-glucose + H2O + 2 NAD+ <=> UDP-glucuronate + 2 NADH + 2 H+ (R00286, EC 1.1.1.22). Catalysed by UDPglucose 6-dehydrogenase: ywqF (NCTC10271_04681), tuaD (NCTC10271_03890).
Xylitol <=> D-Xylulose. Xylitol + NAD+ <=> D-Xylulose + NADH + H+ (R01896, EC 1.1.1.14). Catalysed by L-iditol 2-dehydrogenase: gutB_2 (NCTC10271_00854).
D-Xylulose <=> D-Xylulose 5-phosphate. ATP + D-Xylulose <=> ADP + D-Xylulose 5-phosphate (R01639, EC 2.7.1.17). Catalysed by xylulokinase: xylB_2 (NCTC10271_00700), xylB_3 (NCTC10271_02160).
D-Glucose 1-phosphate => UDP-glucose. UTP + D-Glucose 1-phosphate <=> Diphosphate + UDP-glucose (R00289, EC 2.7.7.9). Catalysed by UTP--glucose-1-phosphate uridylyltransferase: gtaB (NCTC10271_00928).
D-Ribulose 5-phosphate <=> D-Xylulose 5-phosphate (R01529, EC 5.1.3.1). Catalysed by ribulose-phosphate 3-epimerase: rpe (NCTC10271_02886).
